Pathway: Glyoxylate and dicarboxylate metabolism - Vibrio alfacsensis
KEGG pathway vaf00630
Organism: Vibrio alfacsensis (Prokaryotes > Bacteria > other Gammaproteobacteria > Vibrio)
Derived from the reference map by orthology, which does not show that the pathway is active here.
Class: Metabolism > Carbohydrate metabolism

[Glyoxylate cycle (module M00012, complete in this genome)]
1. Acetyl-CoA + Oxaloacetate <=> Citrate. Citrate + CoA <=> Acetyl-CoA + H2O + Oxaloacetate (R00351, EC 2.3.3.1, 2.3.3.5). Catalysed by citrate synthase: D1115_11030; 2-methylcitrate synthase: D1115_06920.
2. Citrate <=> cis-Aconitate. Citrate <=> cis-Aconitate + H2O (R01325, EC 4.2.1.3). Catalysed by aconitate hydratase 2 / 2-methylisocitrate dehydratase: acnB (D1115_03150).
3. cis-Aconitate <=> Isocitrate. Isocitrate <=> cis-Aconitate + H2O (R01900, EC 4.2.1.3). Catalysed by aconitate hydratase 2 / 2-methylisocitrate dehydratase: acnB.
4. Isocitrate => Glyoxylate. Isocitrate <=> Succinate + Glyoxylate (R00479, EC 4.1.3.1). Catalysed by isocitrate/methylisocitrate lyase: D1115_12400.
5. Acetyl-CoA + Glyoxylate => (S)-Malate. Reaction R00472 or R00473 then R10612. No gene is listed for this step.
6. (S)-Malate <=> Oxaloacetate. (S)-Malate + NAD+ <=> Oxaloacetate + NADH + H+ (R00342, EC 1.1.1.37). Catalysed by malate dehydrogenase: D1115_13575.

[Photorespiration (module M00532, partly present)]
1. D-Ribulose 1,5-bisphosphate => 2-Phosphoglycolate + 3-Phospho-D-glycerate. Reaction R03140. No gene is listed for this step.
2. 2-Phosphoglycolate => Glycolate. 2-Phosphoglycolate + H2O <=> Glycolate + Orthophosphate (R01334, EC 3.1.3.18). Catalysed by phosphoglycolate phosphatase: D1115_01395.
3. Glycolate + Oxygen <=> Glyoxylate + Hydrogen peroxide. Reaction R00475. No gene is listed for this step.
4. Hydrogen peroxide => Oxygen. 2 Hydrogen peroxide <=> Oxygen + 2 H2O (R00009, EC 1.11.1.6). Catalysed by catalase: D1115_20890.
5. From the product of step 3: Glyoxylate + L-Glutamate => 2-Oxoglutarate + Glycine. Glycine + 2-Oxoglutarate <=> Glyoxylate + L-Glutamate (R00372, EC 2.6.1.44, 2.6.1.-). Catalysed by alanine-glyoxylate transaminase / serine-glyoxylate transaminase / serine-pyruvate transaminase: D1115_01870; 2-aminoadipate transaminase: D1115_21200.
- Alternative to step 5: Glyoxylate => Glycine. L-Alanine + Glyoxylate <=> Pyruvate + Glycine (R00369, EC 2.6.1.44, 2.6.1.-). Catalysed by alanine-glyoxylate transaminase / serine-glyoxylate transaminase / serine-pyruvate transaminase: D1115_01870; 2-aminoadipate transaminase: D1115_21200.
6. Glycine => L-Serine. 5,10-Methylenetetrahydrofolate + Glycine + H2O <=> Tetrahydrofolate + L-Serine (R00945, EC 2.1.2.1). Catalysed by glycine hydroxymethyltransferase: D1115_11700, D1115_18485.
7. L-Serine + Glyoxylate <=> Hydroxypyruvate + Glycine (R00588, EC 2.6.1.45). Catalysed by alanine-glyoxylate transaminase / serine-glyoxylate transaminase / serine-pyruvate transaminase: D1115_01870.
8. Hydroxypyruvate => D-Glycerate. D-Glycerate + NAD+ <=> Hydroxypyruvate + NADH + H+ (R01388, EC 1.1.1.29). Catalysed by glycerate dehydrogenase: D1115_02055.
9. D-Glycerate => 3-Phospho-D-glycerate. Reaction R01514. No gene is listed for this step.
10. From the product of step 7: Glycine => Ammonia. Glycine + Tetrahydrofolate + NAD+ <=> 5,10-Methylenetetrahydrofolate + Ammonia + CO2 + NADH + H+ (R01221, EC 1.4.1.27). Catalysed by glycine cleavage system P protein (glycine dehydrogenase): gcvP (D1115_18475); dihydrolipoyl dehydrogenase: lpdA (D1115_03065); glycine cleavage system T protein (aminomethyltransferase): gcvT (D1115_18495); glycine cleavage system H protein: D1115_18480.

[Further reactions]
- Acetyl-CoA => Acetoacetyl-CoA. 2 Acetyl-CoA <=> CoA + Acetoacetyl-CoA (R00238, EC 2.3.1.9). Catalysed by acetyl-CoA C-acetyltransferase: D1115_20275.
- Acetoacetyl-CoA => (R)-3-Hydroxybutanoyl-CoA. (R)-3-Hydroxybutanoyl-CoA + NADP+ <=> Acetoacetyl-CoA + NADPH + H+ (R01977, EC 1.1.1.36). Catalysed by acetoacetyl-CoA reductase: D1115_20280.
- Formate <=> CO2. Formate + NAD+ <=> H+ + CO2 + NADH (R00519, EC 1.17.1.9). Catalysed by formate dehydrogenase major subunit: D1115_07345, D1115_20990; formate dehydrogenase iron-sulfur subunit: D1115_07340; formate dehydrogenase subunit gamma: D1115_07335.
- Glycolate <=> Glyoxylate. Glycolate + NAD+ <=> Glyoxylate + NADH + H+ (R00717, EC 1.1.1.29). Catalysed by glycerate dehydrogenase: D1115_02055.
- L-Glutamate => L-Glutamine. ATP + L-Glutamate + Ammonia <=> ADP + Orthophosphate + L-Glutamine (R00253, EC 6.3.1.2). Catalysed by glutamine synthetase: D1115_14645.
- D-Glycerate => 2-Phospho-D-glycerate. D-Glycerate + ATP <=> 2-Phospho-D-glycerate + ADP (R08572, EC 2.7.1.165). Catalysed by glycerate 2-kinase: D1115_03155.
- Acetate => Acetyl-CoA. ATP + Acetate + CoA <=> AMP + Diphosphate + Acetyl-CoA (R00235, EC 6.2.1.1). Catalysed by acetyl-CoA synthetase: acs (D1115_00995).
- 4-Hydroxy-2-oxoglutarate <=> Pyruvate + Glyoxylate (R00470, EC 4.1.3.42). Catalysed by 2-dehydro-3-deoxyphosphogluconate aldolase / (4S)-4-hydroxy-2-oxoglutarate aldolase: D1115_05505, D1115_14840, D1115_15495, D1115_22245.
- N-Formylderivatives => Formate. 10-Formyltetrahydrofolate + H2O <=> Formate + Tetrahydrofolate (R00944, EC 3.5.1.10). Catalysed by formyltetrahydrofolate deformylase: purU (D1115_10935).

[Other genes on the map]
- D1115_12405: malate synthase

[Modules complete in this genome]
- Glyoxylate cycle (M00012)
- Glycine cleavage system (M00621)
